Organism: Utricularia gibba
Source: MapMan bin assignment (PLAZA 5.0)

Genes assigned to this bin (1):
- unitig_37.g12351

MapMan bin: Protein modification > targeting peptide maturation > endomembrane system > SPC endoplasmic signal peptidase complex > catalytic component SEC11
Identifier: 18.11.1.1.1
Parent bin: Protein modification > targeting peptide maturation > endomembrane system > SPC endoplasmic signal peptidase complex
